Organism: Thermochromatium tepidum ATCC 43061, genome GCF_009664085.1 (Gammaproteobacteria); 8 of 9 orthologous groups of one pathway present.

- SecA, Preprotein translocase subunit SecA (COG0653): E6P07_RS02020 (WP_153974063.1, 940 aa)
- SecB, Preprotein translocase subunit SecB (COG1952): E6P07_RS02490 (WP_153974150.1, 159 aa)
- SecE, Preprotein translocase subunit SecE (COG0690): E6P07_RS07345 (WP_153975009.1, 125 aa)
- SecG, Protein translocase subunit SecG (COG1314): E6P07_RS04215 (WP_153974463.1, 146 aa)
- SecY, Preprotein translocase subunit SecY (COG0201): E6P07_RS07180 (WP_153974976.1, 450 aa)
- Srp, Signal recognition particle GTPase Srp/Ffh (COG0541): E6P07_RS04700 (WP_153974550.1, 469 aa)
- FtsY, Signal recognition particle GTPase FtsY (COG0552): E6P07_RS10925 (WP_153975634.1, 431 aa)
- YidC, Membrane protein insertase Oxa1/YidC/SpoIIIJ (COG0706): E6P07_RS12725 (WP_153975949.1, 552 aa)
Not found in this genome: Oxa1 (COG1422)

Pathway or system: Sec pathway.
